EMBL GEMs Legionella cherrii ORW: Transport, extracellular
Organism: Legionella cherrii ORW
26 reactions and 12 genes.
The model file names no subsystems; reactions are grouped by the subsystem or pathway that their identifiers have in BiGG, VMH, KEGG or MetaCyc, so a group may be only a fragment of its pathway.

reaction | equation | compartment | EC | gene rule | PMID
Acetoacetate transport via proton symport | Acetoacetate [extracellular space] + H+ [extracellular space] ⇌ Acetoacetate [cytosol] + H+ [cytosol] | several | - | - | -
Acetaldehyde reversible transport | Acetaldehyde [extracellular space] ⇌ Acetaldehyde [cytosol] | several | - | none (spontaneous) | -
2 oxoglutarate reversible transport via symport | 2-Oxoglutarate [extracellular space] + H+ [extracellular space] ⇌ 2-Oxoglutarate [cytosol] + H+ [cytosol] | several | - | WP_058387833.1 | -
L alanine reversible transport via proton symport | L-Alanine [extracellular space] + H+ [extracellular space] ⇌ L-Alanine [cytosol] + H+ [cytosol] | several | - | WP_028380607.1 | -
L arganine reversible transport via proton symport | L-Arginine [extracellular space] + H+ [extracellular space] → L-Arginine [cytosol] + H+ [cytosol] | several | - | WP_035901194.1 or WP_058388136.1 | -
Benzoate transport (diffusion) | Benzoate [extracellular space] ⇌ Benzoate [cytosol] | several | - | none (spontaneous) | -
Lysine/Cadaverine antiporter | 1,5-Diaminopentane [cytosol] + H+ [extracellular space] + L-Lysine [extracellular space] → H+ [cytosol] + L-Lysine [cytosol] + 1,5-Diaminopentane [extracellular space] | several | - | - | -
CO2 transporter via diffusion | CO2 [extracellular space] ⇌ CO2 [cytosol] | several | - | none (spontaneous) | -
D lactate transport via proton symport | H+ [extracellular space] + D-Lactate [extracellular space] ⇌ H+ [cytosol] + D-Lactate [cytosol] | several | - | - | -
Ethanolamine transport via diffusion  extracellular | Ethanolamine [extracellular space] ⇌ Ethanolamine [cytosol] | several | - | - | -
D-glucose transport in via proton symport | D-Glucose [extracellular space] + H+ [extracellular space] → D-Glucose [cytosol] + H+ [cytosol] | several | - | WP_058388084.1 | -
Glycine reversible transport via proton symport | Glycine [extracellular space] + H+ [extracellular space] ⇌ Glycine [cytosol] + H+ [cytosol] | several | - | WP_028380607.1 | -
H2O transport via diffusion | H2O [extracellular space] ⇌ H2O [cytosol] | several | - | none (spontaneous) | -
H2St | Hydrogen sulfide [extracellular space] ⇌ Hydrogen sulfide [cytosol] | several | - | none (spontaneous) | -
Potassium reversible transport  via proton symport | H+ [extracellular space] + Potassium [extracellular space] → H+ [cytosol] + Potassium [cytosol] | several | - | WP_028380115.1 or WP_058387740.1 | -
L lysine reversible transport via proton symport | H+ [extracellular space] + L-Lysine [extracellular space] → H+ [cytosol] + L-Lysine [cytosol] | several | - | WP_028379824.1 | -
Ammonia reversible transport | Ammonium [extracellular space] ⇌ Ammonium [cytosol] | several | - | none (spontaneous) | -
NMN transport via NMN glycohydrolase | H2O [cytosol] + NMN [extracellular space] → H+ [cytosol] + Nicotinamide [cytosol] + Alpha-D-Ribose 5-phosphate [cytosol] | several | 3.2.2.14 | - | -
NO transport (diffusion) | Nitric oxide [extracellular space] ⇌ Nitric oxide [cytosol] | several | - | - | -
O2 transport  diffusion | O2 [extracellular space] ⇌ O2 [cytosol] | several | - | none (spontaneous) | -
Phosphate reversible transport via symport | H+ [extracellular space] + Phosphate [extracellular space] ⇌ H+ [cytosol] + Phosphate [cytosol] | several | - | WP_028380969.1 or WP_028381408.1 | -
L proline reversible transport via proton symport | H+ [extracellular space] + L-Proline [extracellular space] ⇌ H+ [cytosol] + L-Proline [cytosol] | several | - | WP_058387447.1 | -
Putrescine/ornithine antiporter | Ornithine [cytosol] + Putrescine [extracellular space] ⇌ Putrescine [cytosol] + Ornithine [extracellular space] | several | - | WP_028380607.1 | -
Spermidine transport out via proton antiport | Spermidine [cytosol] + H+ [extracellular space] → H+ [cytosol] + Spermidine [extracellular space] | several | - | WP_028381368.1 | -
Succinate transport via proton symport | H+ [extracellular space] + Succinate [extracellular space] ⇌ H+ [cytosol] + Succinate [cytosol] | several | - | WP_058387833.1 | -
Urea transport via facilitate diffusion | Urea [extracellular space] ⇌ Urea [cytosol] | several | - | - | -